Nucleotides in Marinobacter psychrophilus 20041
Subsystem of EMBL GEMs Marinobacter psychrophilus 20041, a genome-scale metabolic model of Marinobacter psychrophilus 20041. It holds 3 reactions and 3 genes.
The model file names no subsystems; reactions are grouped by the subsystem or pathway that their identifiers have in BiGG, VMH, KEGG or MetaCyc, so a group may be only a fragment of its pathway.

reaction | equation | compartment | EC | gene rule | PMID
CPK1: Adenylate kinase | CMP + CTP ⇌ 2 CDP | cytosol | - | WP_048386574.1 | -
CYTK2_1: Adenylate kinase | CTP + DCMP ⇌ CDP + DCDP | cytosol | - | WP_048386574.1 | -
SADT: Sulfate adenylyltransferase | ATP + H+ + Sulfate → Adenosine 5'-phosphosulfate + Diphosphate | cytosol | 2.7.7.4 | WP_014870767.1 and WP_048384877.1 | -